MapMan bin: Redox homeostasis > glutathione-based redox regulation > glutathione S-transferase activities > class lambda glutathione S-transferase
Species: Cardamine hirsuta
Database: MapMan bin assignment (PLAZA 5.0)
Identifier: 10.3.3.5
Parent bin: Redox homeostasis > glutathione-based redox regulation > glutathione S-transferase activities

Genes assigned to this bin (3):
- CARHR165060
- CARHR210570
- CARHR210600
